Organism: Oryza sativa ssp. indica
Source: MapMan bin assignment (PLAZA 5.0)

Genes assigned to this bin (6):
OsR498G0510809900.01, OsR498G0509823500.01, OsR498G0102119600.01, OsR498G0100226500.01, OsR498G0714930900.01, OsR498G0102648800.01

MapMan bin: Protein homeostasis > autophagy > phagophore expansion > membrane shuttling > ATG9-2-18 membrane-recruiting complex > component ATG18
Identifier: 19.3.3.5.1.3
Parent bin: Protein homeostasis > autophagy > phagophore expansion > membrane shuttling > ATG9-2-18 membrane-recruiting complex
